Selenocysteinyl-tRNA(Sec) biosynthesis in Paenibacillus solani

Class: Aminoacyl-tRNA biosynthesis. Proteins placed by automatic annotation (unreviewed entries).

Sub-pathway: L-seryl-tRNA(Sec) from L-serine and tRNA(Sec)
Step 1 of 1: serine--tRNA ligase (EC 6.1.1.11). Genes: serS (AM231_24340, A0A0M1N0X3)
  tRNA(Sec) + L-serine + ATP = L-seryl-tRNA(Sec) + AMP + diphosphate + H(+) [RHEA:42580]
  tRNA(Ser) + L-serine + ATP = L-seryl-tRNA(Ser) + AMP + diphosphate + H(+) [RHEA:12292]
